Alanine, aspartate and glutamate metabolism - Ligilactobacillus agilis
KEGG pathway lagl00250
Organism: Ligilactobacillus agilis (Prokaryotes > Bacteria > Bacilli > Ligilactobacillus)
Derived from the reference map by orthology, which does not show that the pathway is active here.
Class: Metabolism > Amino acid metabolism

Reactions
Succinate semialdehyde => Succinate. Succinate semialdehyde + NAD+ + H2O <=> Succinate + NADH + H+ (R00713, EC 1.2.1.16). Catalysed by succinate-semialdehyde dehydrogenase / glutarate-semialdehyde dehydrogenase: BEN83_08065, BEN83_08690.
Succinate semialdehyde => Succinate. Succinate semialdehyde + NADP+ + H2O <=> Succinate + NADPH + H+ (R00714, EC 1.2.1.16, 1.2.1.79). Catalysed by succinate-semialdehyde dehydrogenase / glutarate-semialdehyde dehydrogenase: BEN83_08065, BEN83_08690.
L-Glutamate <=> Ammonia + 2-Oxoglutarate. L-Glutamate + NADP+ + H2O <=> 2-Oxoglutarate + Ammonia + NADPH + H+ (R00248, EC 1.4.1.4). Catalysed by glutamate dehydrogenase (NADP+): BEN83_07590.
L-Glutamate => L-Glutamine. ATP + L-Glutamate + Ammonia <=> ADP + Orthophosphate + L-Glutamine (R00253, EC 6.3.1.2). Catalysed by glutamine synthetase: BEN83_06710.
L-Glutamine => Ammonia + L-Glutamate. L-Glutamine + H2O <=> L-Glutamate + Ammonia (R00256, EC 3.5.1.2, 6.3.5.5). Catalysed by carbamoyl-phosphate synthase large subunit: BEN83_03665; carbamoyl-phosphate synthase small subunit: BEN83_03660; phosphoribosylformylglycinamidine synthase subunit PurQ / glutaminase: BEN83_02215.
L-Glutamine => Carbamoyl phosphate. 2 ATP + L-Glutamine + HCO3- + H2O <=> 2 ADP + Orthophosphate + L-Glutamate + Carbamoyl phosphate (R00575, EC 6.3.5.5). Catalysed by carbamoyl-phosphate synthase large subunit: BEN83_03665; carbamoyl-phosphate synthase small subunit: BEN83_03660.
L-Glutamine => D-Glucosamine 6-phosphate. L-Glutamine + D-Fructose 6-phosphate <=> L-Glutamate + D-Glucosamine 6-phosphate (R00768, EC 2.6.1.16). Catalysed by glutamine---fructose-6-phosphate transaminase (isomerizing): BEN83_09320.
L-Glutamine => 5-Phosphoribosylamine. 5-Phosphoribosylamine + Diphosphate + L-Glutamate <=> L-Glutamine + 5-Phospho-alpha-D-ribose 1-diphosphate + H2O (R01072, EC 2.4.2.14). Catalysed by amidophosphoribosyltransferase: BEN83_02225.
L-Asparagine => L-Aspartate. L-Asparagine + H2O <=> L-Aspartate + Ammonia (R00485, EC 3.5.1.1). Catalysed by L-asparaginase: BEN83_01160.
L-Aspartate <=> L-Asparagine. ATP + L-Aspartate + L-Glutamine + H2O <=> AMP + Diphosphate + L-Asparagine + L-Glutamate (R00578, EC 6.3.5.4). Catalysed by asparagine synthase (glutamine-hydrolysing): BEN83_09205.
L-Aspartate => N6-(1,2-Dicarboxyethyl)-AMP. GTP + IMP + L-Aspartate <=> GDP + Orthophosphate + N6-(1,2-Dicarboxyethyl)-AMP (R01135, EC 6.3.4.4). Catalysed by adenylosuccinate synthase: BEN83_09765.
N6-(1,2-Dicarboxyethyl)-AMP => Fumarate. N6-(1,2-Dicarboxyethyl)-AMP <=> Fumarate + AMP (R01083, EC 4.3.2.2). Catalysed by adenylosuccinate lyase: BEN83_02180.
L-Aspartate => N-Carbamoyl-L-aspartate. Carbamoyl phosphate + L-Aspartate <=> Orthophosphate + N-Carbamoyl-L-aspartate (R01397, EC 2.1.3.2). Catalysed by aspartate carbamoyltransferase catalytic subunit: BEN83_03650.
L-Aspartate => N-(L-Arginino)succinate. ATP + L-Citrulline + L-Aspartate <=> AMP + Diphosphate + N-(L-Arginino)succinate (R01954, EC 6.3.4.5). Catalysed by argininosuccinate synthase: BEN83_08490.
N-(L-Arginino)succinate => Fumarate. N-(L-Arginino)succinate <=> Fumarate + L-Arginine (R01086, EC 4.3.2.1). Catalysed by argininosuccinate lyase: BEN83_08485.

Other genes on the map
BEN83_05315: asparagine synthetase
